MapMan bin: External stimuli response > pathogen > pattern-triggered immunity (PTI) network > bacterial elicitor response > FLS2-BAK1 flagellin receptor complex
Species: Marchantia polymorpha
Database: MapMan bin assignment (MapMan store resource 538)
Identifier: 26.9.1.1.1
Parent bin: External stimuli response > pathogen > pattern-triggered immunity (PTI) network > bacterial elicitor response
Child terms with annotated genes: External stimuli response > pathogen > pattern-triggered immunity (PTI) network > bacterial elicitor response > FLS2-BAK1 flagellin receptor complex > flagellin receptor protein kinase component (FLS2) (1); External stimuli response > pathogen > pattern-triggered immunity (PTI) network > bacterial elicitor response > FLS2-BAK1 flagellin receptor complex > co-receptor kinase component (BAK1) (3)

External stimuli response > pathogen > pattern-triggered immunity (PTI) network > bacterial elicitor response > FLS2-BAK1 flagellin receptor complex > flagellin receptor protein kinase component (FLS2) (1):
- mapoly0182s0011

External stimuli response > pathogen > pattern-triggered immunity (PTI) network > bacterial elicitor response > FLS2-BAK1 flagellin receptor complex > co-receptor kinase component (BAK1) (3):
- mapoly0009s0106
- mapoly0068s0069
- mapoly0560s0001
